Heme synthesis in Acinetobacter lwoffii SH145
Subsystem of AGORA2 Acinetobacter lwoffii SH145, a genome-scale metabolic model of Acinetobacter lwoffii SH145, version 2.01. It holds 9 reactions and 8 genes.

- Fe2+ + Protoporphyrin → 2 H+ + Protoheme in the cytosol. Ferrochelatase, Cytosol, encoded by HMPREF0017_RS01270.
- Farnesyl diphosphate + H2O + Protoheme → Heme O + Diphosphate in the cytosol. Heme O synthase (EC 2.5.1.-), encoded by HMPREF0017_RS02350.
- L-Glutamate 1-semialdehyde ⇌ 5-Amino-4-oxopentanoate in the cytosol. glutamate-1-semialdehyde aminotransferase (EC 5.4.3.8), encoded by HMPREF0017_RS07265.
- 2 5-Amino-4-oxopentanoate → 2 H2O + H+ + Porphobilinogen in the cytosol. Porphobilinogen Synthase (EC 4.2.1.24), encoded by HMPREF0017_RS04505.
- H2O + 4 Porphobilinogen → Hydroxymethylbilane + 4 Ammonium in the cytosol. Hydroxymethylbilane Synthase (EC 2.5.1.61, 4.3.1.8), encoded by HMPREF0017_RS01645.
- Hydroxymethylbilane → H2O + Uroporphyrinogen III in the cytosol. Uroporphyrinogen-Iii Synthase (EC 4.2.1.75), encoded by HMPREF0017_RS01640.
- 4 H+ + Uroporphyrinogen III → 4 CO2 + Coproporphyrinogen III in the cytosol. Uroporphyrinogen Decarboxylase (Uroporphyrinogen Iii) (EC 4.1.1.37), encoded by HMPREF0017_RS05750.
- Coproporphyrinogen III + 2 H+ + O2 → 2 CO2 + 2 H2O + Protoporphyrinogen IX in the cytosol. Coproporphyrinogen Oxidase (O2 Required) (EC 1.3.3.3), encoded by HMPREF0017_RS12745.
- UroporphyrinogenI + 4 H+ → 4 CO2 + Coproporphyrinogen I in the cytosol. uroporphyrinogen decarboxylase (uroporphyrinogen I) (EC 4.1.1.37), encoded by HMPREF0017_RS05750.

Genes: HMPREF0017_RS12745, HMPREF0017_RS01270, HMPREF0017_RS07265, HMPREF0017_RS02350, HMPREF0017_RS01645, HMPREF0017_RS04505, HMPREF0017_RS01640, HMPREF0017_RS05750